One subsystem of EMBL GEMs Halioglobus pacificus RR3 57, a genome-scale metabolic model of Halioglobus pacificus RR3 57: 4 reactions and 3 genes.
The model file names no subsystems; reactions are grouped by the subsystem or pathway that their identifiers have in BiGG, VMH, KEGG or MetaCyc, so a group may be only a fragment of its pathway.

1. Glycine C acetyltransferase  irreversible, EC 2.3.1.37
   L-2-Amino-3-oxobutanoate + CoA => Acetyl-CoA + Glycine  (cytosol)
   Genes: WP_076001774.1

2. HSDx, EC 1.1.1.3
   L-Homoserine + NAD+ <=> L-Aspartate 4-semialdehyde + H+ + NADH  (cytosol)
   Genes: WP_076001602.1

3. L-allo-Threonine Aldolase, EC 4.1.2.5
   L-Allo-threonine => Acetaldehyde + Glycine  (cytosol)
   Genes: WP_075999128.1

4. Threonine aldolase, EC 4.1.2.5
   L-Threonine => Acetaldehyde + Glycine  (cytosol)
   Genes: WP_075999128.1

Subsystem: Glycine, serine, alanine, and threonine metabolism